Biotin biosynthesis in Desulfosporosinus orientis DSM 765

Genome GCF_000235605.1 (Clostridia); 7 of 8 orthologous groups present.

- UbiE, Ubiquinone/menaquinone biosynthesis C-methylase UbiE/MenG (COG2226): DESOR_RS02360 (WP_014183010.1, 249 aa), DESOR_RS02365 (WP_014183011.1, 270 aa), DESOR_RS06045 (WP_014183721.1, 251 aa), DESOR_RS06250 (WP_042330878.1, 267 aa), DESOR_RS10595 (WP_014184597.1, 209 aa), DESOR_RS11535 (WP_014184768.1, 205 aa), DESOR_RS11670 (WP_014184796.1, 247 aa), DESOR_RS13615 (WP_014185169.1, 278 aa), DESOR_RS13975 (WP_014185236.1, 441 aa), DESOR_RS15285 (WP_014185483.1, 191 aa), DESOR_RS16555 (WP_014185734.1, 240 aa), DESOR_RS18280 (WP_014186064.1, 200 aa), DESOR_RS18295 (WP_014186067.1, 230 aa), DESOR_RS19370 (WP_014186283.1, 340 aa)
- BioW, Pimeloyl-CoA synthetase (COG1424; EC 6.2.1.14): DESOR_RS12870 (WP_042332252.1, 649 aa)
- BioF, 7-keto-8-aminopelargonate synthetase (COG0156; EC 2.3.1.47): DESOR_RS10065 (WP_014184487.1, 391 aa), DESOR_RS12870 (WP_042332252.1, 649 aa), DESOR_RS14860 (WP_014185406.1, 393 aa)
- BioA, Adenosylmethionine-8-amino-7-oxononanoate aminotransferase (COG0161; EC 2.6.1.62): DESOR_RS05515 (WP_014183623.1, 459 aa), DESOR_RS12885 (WP_014185026.1, 446 aa)
- BioD, Dethiobiotin synthetase (COG0132; EC 6.3.3.3): DESOR_RS12880 (WP_014185025.1, 226 aa)
- BioB, Biotin synthase (COG0502; EC 2.8.1.6): DESOR_RS05615 (WP_014183636.1, 355 aa), DESOR_RS07920 (WP_014184087.1, 366 aa), DESOR_RS12875 (WP_042331187.1, 323 aa), DESOR_RS14750 (WP_014185384.1, 364 aa), DESOR_RS18045 (WP_014186019.1, 354 aa)
- BirA2, Biotin-protein ligase (COG0340; EC 6.3.4.15): DESOR_RS00435 (WP_014182677.1, 326 aa), DESOR_RS05745 (WP_242832517.1, 324 aa), DESOR_RS05770 (WP_014183667.1, 267 aa)
Not found in this genome: CypX (COG2124)
